Gluconeogenesis in Lacticaseibacillus pantheris DSM 15945 = JCM 12539 = NBRC 106106

Class: Carbohydrate biosynthesis. Proteins placed by automatic annotation (unreviewed entries).

Member: glucose-6-phosphate isomerase (EC 5.3.1.9). Genes: pgi (FC50_GL002238, A0A0R1U0I3)
  alpha-D-glucose 6-phosphate = beta-D-fructose 6-phosphate [RHEA:11816]
Member: triose-phosphate isomerase (EC 5.3.1.1). Genes: tpiA (FC50_GL000842, A0A0R1U1G6)
  D-glyceraldehyde 3-phosphate = dihydroxyacetone phosphate [RHEA:18585]
Member: phosphoenolpyruvate carboxykinase (ATP) (EC 4.1.1.49). Genes: FC50_GL000974 (A0A0R1U5C6)
  oxaloacetate + ATP = phosphoenolpyruvate + ADP + CO2 [RHEA:18617]
